# Lipid metabolism > sphingolipid metabolism > ceramide biosynthesis > serine C-palmitoyltransferase activity > serine C-palmitoyltransferase complex

Organism: Cucumis sativus
Source: MapMan bin assignment (MapMan store resource 536)

Lipid metabolism > sphingolipid metabolism > ceramide biosynthesis > serine C-palmitoyltransferase activity > serine C-palmitoyltransferase complex > catalytic subunit LCB1 (1):
- csav3_2g026490

Lipid metabolism > sphingolipid metabolism > ceramide biosynthesis > serine C-palmitoyltransferase activity > serine C-palmitoyltransferase complex > catalytic subunit LCB2 (1):
csav3_1g000200

Lipid metabolism > sphingolipid metabolism > ceramide biosynthesis > serine C-palmitoyltransferase activity > serine C-palmitoyltransferase complex > small regulatory subunit ssSPT (1):
- csav3_5g038690

Identifier: 5.4.1.1.1
Parent bin: Lipid metabolism > sphingolipid metabolism > ceramide biosynthesis > serine C-palmitoyltransferase activity
Child terms with annotated genes: Lipid metabolism > sphingolipid metabolism > ceramide biosynthesis > serine C-palmitoyltransferase activity > serine C-palmitoyltransferase complex > catalytic subunit LCB1 (1); Lipid metabolism > sphingolipid metabolism > ceramide biosynthesis > serine C-palmitoyltransferase activity > serine C-palmitoyltransferase complex > catalytic subunit LCB2 (1); Lipid metabolism > sphingolipid metabolism > ceramide biosynthesis > serine C-palmitoyltransferase activity > serine C-palmitoyltransferase complex > small regulatory subunit ssSPT (1)
